Organism: Physcomitrium patens. Proteins placed by automatic annotation (unreviewed entries).

Sub-pathway: sucrose from D-fructose 6-phosphate and UDP-alpha-D-glucose
Step 1 of 2: sucrose-phosphate synthase (EC 2.4.1.14). Genes: LOC112292429 (A9SCX9), Q3Y543, Q3Y544, LOC112286574 (A0A7I4FW93)
  beta-D-fructose 6-phosphate + UDP-alpha-D-glucose = sucrose 6(F)-phosphate + UDP + H(+) [RHEA:22172]
Step 2 of 2: sucrose-phosphate phosphatase (EC 3.1.3.24). Genes: LOC112287275 (A9S9K4), LOC112291548 (A9T1H8), Q45FX0, LOC112276303 (A0A2K1IF61), LOC112275244 (A0A7I4CCY6)
  sucrose 6(F)-phosphate + H2O = sucrose + phosphate [RHEA:19289]

Not placed at a step:
Other members. Genes: LOC112275244 (A0A7I4CD45), LOC112286574 (A0A7I4EKH1)

Pathway: sucrose biosynthesis (glycan biosynthesis) in Physcomitrium patens.
